(R)-pantothenate biosynthesis in Ktedonobacter racemifer DSM 44963

Class: Cofactor biosynthesis. Proteins placed by automatic annotation (unreviewed entries).

Sub-pathway: (R)-pantoate from 3-methyl-2-oxobutanoate
Step 1 of 2: 3-methyl-2-oxobutanoate hydroxymethyltransferase (EC 2.1.2.11). Genes: panB (Krac_3100, D6U0G3)
  (6R)-5,10-methylene-5,6,7,8-tetrahydrofolate + 3-methyl-2-oxobutanoate + H2O = 2-dehydropantoate + (6S)-5,6,7,8-tetrahydrofolate [RHEA:11824]

Sub-pathway: beta-alanine from L-aspartate
Step 1 of 1: aspartate 1-decarboxylase (EC 4.1.1.11). Genes: panD (Krac_8964, D6TQF4)
  L-aspartate + H(+) = beta-alanine + CO2 [RHEA:19497]

Sub-pathway: (R)-pantothenate from (R)-pantoate and beta-alanine
Step 1 of 1: pantoate--beta-alanine ligase (AMP-forming) (EC 6.3.2.1). Genes: Krac_8446 (D6TMX1), panC (Krac_3101, D6U0G4)
  (R)-pantoate + beta-alanine + ATP = (R)-pantothenate + AMP + diphosphate + H(+) [RHEA:10912]
